One subsystem of EMBL GEMs Scytonema hofmanni UTEX 2349, a genome-scale metabolic model of Scytonema hofmanni UTEX 2349: 26 reactions and 10 genes.
The model file names no subsystems; reactions are grouped by the subsystem or pathway that their identifiers have in BiGG, VMH, KEGG or MetaCyc, so a group may be only a fragment of its pathway.

1. Acetaldehyde reversible transport
   Acetaldehyde [extracellular space] <-> Acetaldehyde [cytosol]
   Genes: none (spontaneous)

2. Adenine transport in via proton symport
   Adenine [extracellular space] + H+ [extracellular space] -> Adenine [cytosol] + H+ [cytosol]

3. L arganine reversible transport via proton symport
   L-Arginine [extracellular space] + H+ [extracellular space] -> L-Arginine [cytosol] + H+ [cytosol]
   Genes: WP_051503171.1

4. ARGtiDF
   L-Arginine [extracellular space] <-> L-Arginine [cytosol]
   Genes: WP_051503171.1

5. Lysine/Cadaverine antiporter
   1,5-Diaminopentane [cytosol] + H+ [extracellular space] + L-Lysine [extracellular space] -> H+ [cytosol] + L-Lysine [cytosol] + 1,5-Diaminopentane [extracellular space]

6. LYStiDF
   L-Lysine [extracellular space] <-> L-Lysine [cytosol]
   Genes: WP_051503171.1

7. CO2 transporter via diffusion
   CO2 [extracellular space] <-> CO2 [cytosol]
   Genes: none (spontaneous)

8. Deoxycytidine transport in via proton symport
   Deoxycytidine [extracellular space] + H+ [extracellular space] -> Deoxycytidine [cytosol] + H+ [cytosol]
   Genes: WP_029632928.1

9. Ethanolamine transport via diffusion  extracellular
   Ethanolamine [extracellular space] <-> Ethanolamine [cytosol]

10. H2O transport via diffusion
   H2O [extracellular space] <-> H2O [cytosol]
   Genes: none (spontaneous)

11. H2St
   Hydrogen sulfide [extracellular space] <-> Hydrogen sulfide [cytosol]
   Genes: none (spontaneous)

12. Potassium reversible transport  via proton symport
   H+ [extracellular space] + Potassium [extracellular space] -> H+ [cytosol] + Potassium [cytosol]
   Genes: WP_029635719.1

13. L lactate reversible transport via proton symport
   H+ [extracellular space] + L-Lactate [extracellular space] <-> H+ [cytosol] + L-Lactate [cytosol]
   Genes: WP_029631651.1

14. L methionine reversible transport via proton symport
   H+ [extracellular space] + L-Methionine [extracellular space] <-> H+ [cytosol] + L-Methionine [cytosol]

15. Sodium proton antiporter  HNA is 11
   Sodium [cytosol] + H+ [extracellular space] -> H+ [cytosol] + Sodium [extracellular space]
   Genes: WP_029636235.1

16. Ammonia reversible transport
   Ammonium [extracellular space] <-> Ammonium [cytosol]
   Genes: WP_029635582.1 (can also be spontaneous)

17. NMN permease
   NMN [extracellular space] -> NMN [cytosol]
   Genes: WP_084763072.1

18. NO transport (diffusion)
   Nitric oxide [extracellular space] <-> Nitric oxide [cytosol]

19. O2 transport  diffusion
   O2 [extracellular space] <-> O2 [cytosol]
   Genes: none (spontaneous)

20. Phosphate reversible transport via symport
   H+ [extracellular space] + Phosphate [extracellular space] <-> H+ [cytosol] + Phosphate [cytosol]
   Genes: WP_029633327.1

21. Pyridoxine transport via diffusion
   Pyridoxine [extracellular space] <-> Pyridoxine [cytosol]

22. Pyruvate transport in via proton symport
   H+ [extracellular space] + Pyruvate [extracellular space] <-> H+ [cytosol] + Pyruvate [cytosol]
   Genes: WP_029631651.1

23. Spermidine transport out via proton antiport
   Spermidine [cytosol] + H+ [extracellular space] -> H+ [cytosol] + Spermidine [extracellular space]
   Genes: WP_029631113.1

24. Uridine transport in via proton symport
   H+ [extracellular space] + Uridine [extracellular space] -> H+ [cytosol] + Uridine [cytosol]
   Genes: WP_029632928.1

25. Ornithine transport via diffusion
   Ornithine [extracellular space] <-> Ornithine [cytosol]
   Genes: WP_051503171.1

26. Putrescine/ornithine antiporter
   Ornithine [cytosol] + Putrescine [extracellular space] <-> Putrescine [cytosol] + Ornithine [extracellular space]
   Genes: WP_029631793.1

Genes: WP_051503171.1, WP_029632928.1, WP_029635719.1, WP_029631651.1, WP_029636235.1, WP_029635582.1, WP_084763072.1, WP_029633327.1, WP_029631793.1, WP_029631113.1

Subsystem: Transport, extracellular